Cell cycle organisation > organelle division > plastid division > FtsZ ring placement
Eragrostis curvula, MapMan bin assignment (PLAZA 5.0)

Identifier: 13.6.1.2
Parent bin: Cell cycle organisation > organelle division > plastid division
Child terms with annotated genes: Cell cycle organisation > organelle division > plastid division > FtsZ ring placement > assembly factor (MinD) (1); Cell cycle organisation > organelle division > plastid division > FtsZ ring placement > MinD-interacting factor (MCD1) (4); Cell cycle organisation > organelle division > plastid division > FtsZ ring placement > assembly factor (MinE) (1); Cell cycle organisation > organelle division > plastid division > FtsZ ring placement > assembly factor (ARC3) (1); Cell cycle organisation > organelle division > plastid division > FtsZ ring placement > assembly regulator (ARC6) (1); Cell cycle organisation > organelle division > plastid division > FtsZ ring placement > assembly regulator (PARC6) (1)

Cell cycle organisation > organelle division > plastid division > FtsZ ring placement > assembly factor (MinD) (1):
EJB05_46649

Cell cycle organisation > organelle division > plastid division > FtsZ ring placement > MinD-interacting factor (MCD1) (4):
EJB05_08879, EJB05_53072, EJB05_39565, EJB05_39553

Cell cycle organisation > organelle division > plastid division > FtsZ ring placement > assembly factor (MinE) (1):
EJB05_01556

Cell cycle organisation > organelle division > plastid division > FtsZ ring placement > assembly factor (ARC3) (1):
EJB05_43918

Cell cycle organisation > organelle division > plastid division > FtsZ ring placement > assembly regulator (ARC6) (1):
EJB05_25435

Cell cycle organisation > organelle division > plastid division > FtsZ ring placement > assembly regulator (PARC6) (1):
EJB05_40149
